IMP biosynthesis via de novo pathway in Oceanobacillus profundus

Class: Purine metabolism. Proteins placed by automatic annotation (unreviewed entries).

Sub-pathway: IMP from 5-formamido-1-(5-phospho-D-ribosyl)imidazole-4-carboxamide
Step 1 of 1: IMP cyclohydrolase (EC 3.5.4.10); phosphoribosylaminoimidazolecarboxamide formyltransferase (EC 2.1.2.3). Genes: purH (D1B32_18630, A0A417YBM5)
  IMP + H2O = 5-formamido-1-(5-phospho-D-ribosyl)imidazole-4-carboxamide [RHEA:18445]
  (6R)-10-formyltetrahydrofolate + 5-amino-1-(5-phospho-beta-D-ribosyl)imidazole-4-carboxamide = 5-formamido-1-(5-phospho-D-ribosyl)imidazole-4-carboxamide + (6S)-5,6,7,8-tetrahydrofolate [RHEA:22192]

Sub-pathway: N(1)-(5-phospho-D-ribosyl)glycinamide from 5-phospho-alpha-D-ribose 1-diphosphate
Step 1 of 2: amidophosphoribosyltransferase (EC 2.4.2.14). Genes: purF (D1B32_18615, A0A417YC54)
  5-phospho-beta-D-ribosylamine + L-glutamate + diphosphate = 5-phospho-alpha-D-ribose 1-diphosphate + L-glutamine + H2O [RHEA:14905]
Step 2 of 2: phosphoribosylamine--glycine ligase (EC 6.3.4.13). Genes: purD (D1B32_18635, A0A417YBN0)
  5-phospho-beta-D-ribosylamine + glycine + ATP = N(1)-(5-phospho-beta-D-ribosyl)glycinamide + ADP + phosphate + H(+) [RHEA:17453]

Sub-pathway: N(2)-formyl-N(1)-(5-phospho-D-ribosyl)glycinamide from N(1)-(5-phospho-D-ribosyl)glycinamide (10-formyl THF route)
Step 1 of 1: phosphoribosylglycinamide formyltransferase 1 (EC 2.1.2.2). Genes: purN (D1B32_18625, A0A417YBM3)
  N(1)-(5-phospho-beta-D-ribosyl)glycinamide + (6R)-10-formyltetrahydrofolate = N(2)-formyl-N(1)-(5-phospho-beta-D-ribosyl)glycinamide + (6S)-5,6,7,8-tetrahydrofolate + H(+) [RHEA:15053]

Sub-pathway: 5-amino-1-(5-phospho-D-ribosyl)imidazole from N(2)-formyl-N(1)-(5-phospho-D-ribosyl)glycinamide
Step 1 of 2: phosphoribosylformylglycinamidine synthase (EC 6.3.5.3). Genes: purS (D1B32_18600, A0A417YBL4), purL (D1B32_18610, A0A417YBV3)
  N(2)-formyl-N(1)-(5-phospho-beta-D-ribosyl)glycinamide + L-glutamine + ATP + H2O = 2-formamido-N(1)-(5-O-phospho-beta-D-ribosyl)acetamidine + L-glutamate + ADP + phosphate + H(+) [RHEA:17129]
Step 1 of 2: phosphoribosylformylglycinamidine synthase (EC 6.3.5.3); glutaminase (EC 3.5.1.2). Genes: purQ (D1B32_18605, A0A417YC63)
  N(2)-formyl-N(1)-(5-phospho-beta-D-ribosyl)glycinamide + L-glutamine + ATP + H2O = 2-formamido-N(1)-(5-O-phospho-beta-D-ribosyl)acetamidine + L-glutamate + ADP + phosphate + H(+) [RHEA:17129]
  L-glutamine + H2O = L-glutamate + NH4(+) [RHEA:15889]
Step 2 of 2: phosphoribosylformylglycinamidine cyclo-ligase (EC 6.3.3.1). Genes: purM (D1B32_18620, A0A417YC40)
  2-formamido-N(1)-(5-O-phospho-beta-D-ribosyl)acetamidine + ATP = 5-amino-1-(5-phospho-beta-D-ribosyl)imidazole + ADP + phosphate + H(+) [RHEA:23032]

Sub-pathway: 5-amino-1-(5-phospho-D-ribosyl)imidazole-4-carboxylate from 5-amino-1-(5-phospho-D-ribosyl)imidazole (N5-CAIR route)
Step 1 of 2: 5-(carboxyamino)imidazole ribonucleotide synthase (EC 6.3.4.18). Genes: purK (D1B32_18585, A0A417YBM0)
  5-amino-1-(5-phospho-beta-D-ribosyl)imidazole + hydrogencarbonate + ATP = 5-carboxyamino-1-(5-phospho-D-ribosyl)imidazole + ADP + phosphate + 2 H(+) [RHEA:19317]
Step 2 of 2: 5-(carboxyamino)imidazole ribonucleotide mutase (EC 5.4.99.18). Genes: purE (D1B32_18580, A0A417YBL5)
  5-carboxyamino-1-(5-phospho-D-ribosyl)imidazole + H(+) = 5-amino-1-(5-phospho-D-ribosyl)imidazole-4-carboxylate [RHEA:13193]

Sub-pathway: 5-amino-1-(5-phospho-D-ribosyl)imidazole-4-carboxamide from 5-amino-1-(5-phospho-D-ribosyl)imidazole-4-carboxylate
Step 1 of 2: phosphoribosylaminoimidazolesuccinocarboxamide synthase (EC 6.3.2.6). Genes: purC (D1B32_18595, A0A417YBL6), purC (D1B32_01395, A0A417YNA2)
  5-amino-1-(5-phospho-D-ribosyl)imidazole-4-carboxylate + L-aspartate + ATP = (2S)-2-[5-amino-1-(5-phospho-beta-D-ribosyl)imidazole-4-carboxamido]succinate + ADP + phosphate + 2 H(+) [RHEA:22628]
Step 2 of 2: adenylosuccinate lyase (EC 4.3.2.2). Genes: D1B32_18590 (A0A417YBX3)
  (2S)-2-[5-amino-1-(5-phospho-beta-D-ribosyl)imidazole-4-carboxamido]succinate = 5-amino-1-(5-phospho-beta-D-ribosyl)imidazole-4-carboxamide + fumarate [RHEA:23920]
  N(6)-(1,2-dicarboxyethyl)-AMP = fumarate + AMP [RHEA:16853]

Sub-pathway: formate from 10-formyl-5,6,7,8-tetrahydrofolate
Step 1 of 1: formyltetrahydrofolate deformylase (EC 3.5.1.10). Genes: purU (D1B32_15560, A0A417YDZ0)
  (6R)-10-formyltetrahydrofolate + H2O = (6S)-5,6,7,8-tetrahydrofolate + formate + H(+) [RHEA:19833]
